MapMan bin: External stimuli response > virus > virus infection > resistance factor (BTR1)
Species: Setaria viridis
Database: MapMan bin assignment (PLAZA 5.0)
Identifier: 26.11.3.2
Parent bin: External stimuli response > virus > virus infection

Genes assigned to this bin (1):
- LOC117841619 (protein BTR1)
